L-methionine biosynthesis via salvage pathway in Slackia isoflavoniconvertens

Class: Amino-acid biosynthesis. Proteins placed by automatic annotation (unreviewed entries).

Other members. Genes: DMP05_03825 (A0A3N0IGW6)
